Organism: Rasiella rasia RR4-40, genome GCF_011044175.1 (Bacteroidota); 4 of 8 orthologous groups of one pathway present.

- Gnd, 6-phosphogluconate dehydrogenase (COG0362; EC 1.1.1.44): G5B37_RS02155 (WP_263649830.1, 653 aa)
- Rpe, Ribulose-5-phosphate 3-epimerase (COG0036; EC 5.1.3.1): G5B37_RS12800 (WP_164680419.1, 219 aa)
- RpiB, Ribose 5-phosphate isomerase B (COG0698; EC 5.3.1.6): G5B37_RS10000 (WP_164679895.1, 143 aa)
- TalB, Transaldolase (COG0176; EC 2.2.1.2): G5B37_RS04350 (WP_164678846.1, 217 aa)
Not found in this genome: Zwf (COG0364), Pgl (COG0363), RpiA (COG0120), TktA (COG0021)

Pathway or system: Pentose phosphate pathway.
